2759694.3 (emmamglass/bacterialvaginosis_interactions): Glycolysis / Gluconeogenesis
Organism: Gardnerella massiliensis
17 reactions and 22 genes.
The model file names no subsystems; reactions are grouped by the subsystem or pathway that their identifiers have in BiGG, VMH, KEGG or MetaCyc, so a group may be only a fragment of its pathway.
Identifiers like dsd:GD606_04755 are KEGG genes, often of other species, which seem to stand in for this genome's matching genes.

- 3-Phosphoglycerate + ATP <=> 1,3-Bisphospho-D-glycerate + ADP in the cytosol. 3-PGK (EC 2.7.2.3), encoded by dsd:GD606_04755 or gva:HMPREF0424_0908.
- NAD + Phosphate + Glyceraldehyde3-phosphate <=> NADH + H+ + 1,3-Bisphospho-D-glycerate in the cytosol. 3-phosphoglyceraldehyde dehydrogenase (EC 1.2.1.12, 1.2.1.59), encoded by gva:HMPREF0424_0471.
- L-Lactate + NAD <=> NADH + Pyruvate + H+ in the cytosol. (S)-Lactate:NAD+ oxidoreductase (EC 1.1.1.27), encoded by gva:HMPREF0424_0663.
- ADP + Phosphoenolpyruvate + H+ <=> ATP + Pyruvate in the cytosol. ATP:pyruvate 2-O-phosphotransferase (EC 2.7.1.40), encoded by gva:HMPREF0424_0607.
- Pyruvate + TPP + H+ => CO2 + 2-Hydroxyethyl-ThPP in the cytosol. pyruvate dehydrogenase E1 component alpha subunit (EC 1.2.4.1, 2.2.1.6, 4.1.1.1), encoded by gva:HMPREF0424_1043.
- Glucose-1-phosphate <=> D-glucose-6-phosphate in the cytosol. Phosphoglucomutase (EC 5.4.2.2, 5.4.2.5), encoded by gvg:HMPREF0421_20388 or scou:SCORR_v1c07590.
- D-glucose-6-phosphate <=> beta-D-Glucose 6-phosphate in the cytosol. Glucose-6-Phosphate Isomerase (EC 5.1.3.15, 5.3.1.9), encoded by gvh:HMPREF9231_0314 or sniv:SFSGTM_15350.
- beta-D-Glucose 6-phosphate <=> D-fructose-6-phosphate in the cytosol. Glucose-6-Phosphate Isomerase (EC 5.3.1.9), encoded by gvh:HMPREF9231_0314 or sniv:SFSGTM_15350.
- ATP + beta-D-Glucose <=> ADP + H+ + beta-D-Glucose 6-phosphate in the cytosol. Glucokinase (EC 2.7.1.1, 2.7.1.2), encoded by gvh:HMPREF9231_0053.
- 1,6-di-O-phosphonato-beta-D-fructofuranose <=> Glycerone-phosphate + Glyceraldehyde3-phosphate in the cytosol. 1,6-Diphosphofructose aldolase (EC 4.1.2.13), encoded by gva:HMPREF0424_0114.
- Glyceraldehyde3-phosphate <=> Glycerone-phosphate in the cytosol. Triosephosphate Isomerase (EC 5.3.1.1), encoded by gva:HMPREF0424_0907 or iis:EYM_07515.
- Ethanol + NAD <=> NADH + H+ + Acetaldehyde in the cytosol. ALCOHOL-DEHYDROG-RXN (EC 1.1.1.1, 1.1.1.71), encoded by gva:HMPREF0424_0254.
- 3-Phosphoglycerate <=> 2-Phospho-D-glycerate in the cytosol. 2-Phospho-D-glycerate 2,3-phosphomutase (EC 5.4.2.1, 5.4.2.11, 5.4.2.12), encoded by gvg:HMPREF0421_20538 or dei:C4375_07845 or bcho:BcFMB_06125 or nic:DSQ20_01035 or mib:UY43_C0001G0586.
- 2-Phospho-D-glycerate <=> H2O + Phosphoenolpyruvate in the cytosol. 14-3-2-protein (EC 4.2.1.11), encoded by gva:HMPREF0424_0662.
- H2O + Glucose-1-phosphate => Phosphate + ALPHA-D-GLUCOSE in the cytosol. Alpha-D-Glucose-1-Phosphate Phosphohydrolase (EC 3.1.3.10), encoded by gvh:HMPREF9231_1023.
- ATP + ALPHA-D-GLUCOSE <=> ADP + H+ + 6-O-phosphonato-alpha-D-glucopyranose in the cytosol. ATP:alpha-D-glucose 6-phosphotransferase (EC 2.7.1.1, 2.7.1.2), encoded by gvh:HMPREF9231_0053.
- 6-O-phosphonato-alpha-D-glucopyranose <=> 6-O-phosphonato-beta-D-fructofuranose in the cytosol. RXN-6182 (EC 5.3.1.9), encoded by gvh:HMPREF9231_0314 or sniv:SFSGTM_15350.

Genes: gva:HMPREF0424_0607, dsd:GD606_04755, gva:HMPREF0424_0908, gva:HMPREF0424_0663, gvg:HMPREF0421_20388, scou:SCORR_v1c07590, gva:HMPREF0424_0114, gvh:HMPREF9231_0314, sniv:SFSGTM_15350, gva:HMPREF0424_0907, iis:EYM_07515, gva:HMPREF0424_0471, gva:HMPREF0424_1043, gva:HMPREF0424_0254, gvh:HMPREF9231_0053, gvg:HMPREF0421_20538, dei:C4375_07845, bcho:BcFMB_06125, nic:DSQ20_01035, mib:UY43_C0001G0586, gvh:HMPREF9231_1023, gva:HMPREF0424_0662